Organism: Ostreococcus lucimarinus
Source: MapMan bin assignment (Mercator4 X4, Ensembl Plants 39)

Genes assigned to this bin (1):
- HAG3503 (hypothetical protein)

MapMan bin: RNA biosynthesis > RNA polymerase II-dependent transcription > ELONGATOR transcription elongation complex > ELP3 component
Identifier: 15.3.7.3
Parent bin: RNA biosynthesis > RNA polymerase II-dependent transcription > ELONGATOR transcription elongation complex
